# Ap3m2
Organism: Rattus norvegicus (translated from human by orthology)
Evidence: text mining, prediction, high-throughput screens or automatic expansion of pathway diagrams; not curated as such by hand
Identifier: P53678
Protein name: AP-3 complex subunit mu-2

Text-mined or predicted regulation:
1. Transcription factors without a cited paper, each regulates transcription of Ap3m2: A0A8I5ZMQ8, Fos [ENCODE-proximal, PAZAR, DoRothEA confidence D]; A6KC47, E2f4, Egr1, Esr1, Ets1, Foxp1, Gata2, Hnf4a, Mitf, Spi1, Tal1, Tfap2c, Zfp263 [PAZAR, DoRothEA confidence D]; Batf, Sp1 [ENCODE-proximal]; Nfya [ARACNe-GTEx, HOCOMOCO, JASPAR, ReMap, DoRothEA confidence B]